Glycine biosynthesis in Lihuaxuella thermophila

Class: Amino-acid biosynthesis. Proteins placed by automatic annotation (unreviewed entries).

Sub-pathway: glycine from L-serine
Step 1 of 1: glycine hydroxymethyltransferase (EC 2.1.2.1). Genes: glyA (SAMN05444955_10294, A0A1H8BDI4)
  (6R)-5,10-methylene-5,6,7,8-tetrahydrofolate + glycine + H2O = (6S)-5,6,7,8-tetrahydrofolate + L-serine [RHEA:15481]
